Pathway: Autophagy - animal - Haliotis cracherodii (black abalone)
KEGG pathway hcra04140
Organism: Haliotis cracherodii (black abalone) (Eukaryotes > Animals > other Protostomes > Mollusks)
The steps and any description are KEGG's general ones. This genome's genes are matched to them by orthology.
Only part of this genome's gene assignments is listed here.
Class: Cellular Processes > Transport and catabolism

Autophagy (or macroautophagy) is a cellular catabolic pathway involving in protein degradation, organelle turnover, and non-selective breakdown of cytoplasmic components, which is evolutionarily conserved among eukaryotes and exquisitely regulated. This progress initiates with production of the autophagosome, a double-membrane intracellular structure of reticular origin that engulfs cytoplasmic contents and ultimately fuses with lysosomes for cargo degradation. Autophagy is regulated in response to extra- or intracellular stress and signals such as starvation, growth factor deprivation and ER stress. Constitutive level of autophagy plays an important role in cellular homeostasis and maintains quality control of essential cellular components.

Interactions and regulation (reference wiring, genes placed by orthology)
- 139471324 [PIK3CA_B_D]/139478242 [PIK3R1_2_3] activates Phosphatidylinositol-3,4,5-trisphosphate by phosphorylation.
- Phosphatidylinositol-3,4,5-trisphosphate activates 139467942 [PDPK1].
- 139467942 [PDPK1] activates 139443505 [AKT] by phosphorylation.
- 139443505 [AKT] inhibits 139468165 [TSC2] by phosphorylation.
- 139468165 [TSC2] inhibits 139463503 [RHEB].
- 139463503 [RHEB] activates the complex of 139467859 [RAPTOR] + 139479995 [DEPTOR] + 139470758 [MTOR] + 139469248 [MLST8].
- The complex of 139467859 [RAPTOR] + 139479995 [DEPTOR] + 139470758 [MTOR] + 139469248 [MLST8] activates 139463897 [IGBP1] and 139456106 [RPS6KB].
- The complex of 139467859 [RAPTOR] + 139479995 [DEPTOR] + 139470758 [MTOR] + 139469248 [MLST8] inhibits 139456323 [ULK2] and 139449387 [ATG13] by phosphorylation.
- 139463897 [IGBP1] activates 139468043 [PPP2C].
- 139468043 [PPP2C] inhibits 139456323 [ULK2] by dephosphorylation.
- 139456323 [ULK2] activates 139442749 [ATG2], 139449387 [ATG13], 139463755 [BECN] and 139474232 [SMCR8] by phosphorylation.
- 139456323 [ULK2] activates 139442773 [ATG14L].
- 139456323 [ULK2] binds 139462347 [ATG101].
- 139449387 [ATG13] activates 139473358 [ATG9], 139442773 [ATG14L] and 139456253 [VMP1].
- 139449387 [ATG13] binds 139462347 [ATG101].
- 139456253 [VMP1] activates 139463755 [BECN].
- 139463755 [BECN] activates 139452430 [NRBF2] and 139471766 [PIK3C3].
- 139452430 [NRBF2] activates 139471766 [PIK3C3].
- 139471766 [PIK3C3] activates 1-Phosphatidyl-D-myo-inositol by phosphorylation.
- 139442773 [ATG14L] activates 139452430 [NRBF2].
- 139442773 [ATG14L] binds 139463755 [BECN].
- 139442749 [ATG2] binds 139468435 [WIPI1_2].
- 139468435 [WIPI1_2] activates 139447561 [ATG16L1].
- 139468418 [PTEN] inhibits Phosphatidylinositol-3,4,5-trisphosphate by dephosphorylation.
- 139462396 [KRAS]/139474620 [RRAS2] indirectly activates 139467942 [PDPK1].
- 139479979 [MAP2K1] activates 139456540 [ERK] by phosphorylation.
- 139456540 [ERK] activates 139468165 [TSC2] by phosphorylation.
- 139479995 [DEPTOR] inhibits 139470758 [MTOR].
- The complex of 139478886 [C9ORF72] + 139458984 [WDR41] + 139474232 [SMCR8] activates 139473552 [RAB39B].
- 139473552 [RAB39B] binds GDP.
- 139478886 [C9ORF72] binds 139456323 [ULK2] and 139449387 [ATG13].
- 139473552 [RAB39B] binds GTP.
- 139473552 [RAB39B] activates 139449477 [SQSTM1].
- 139443413 [HIF1A] indirectly activates 139452159 [BNIP3].
- 139452159 [BNIP3] inhibits 139463503 [RHEB].
- 139444629 [PRKCD] activates 139468270 [JNK].
- The complex of 139447216 [RRAGA_B] + 139475064 [RRAGC_D] activates the complex of 139467859 [RAPTOR] + 139479995 [DEPTOR] + 139470758 [MTOR] + 139469248 [MLST8].
- 139469248 [MLST8] binds 139470758 [MTOR].
- 139478538 [STK11] activates 139478534 [PRKAA] by phosphorylation.
- 139478534 [PRKAA] activates 139468165 [TSC2] by phosphorylation.
- 139478534 [PRKAA] inhibits 139467859 [RAPTOR] by phosphorylation.
- 139467859 [RAPTOR] binds 139470758 [MTOR].
- 139456398 [CAMKK2] activates 139478534 [PRKAA] by phosphorylation.
- 139474140 [MAP3K7] activates 139478534 [PRKAA] by phosphorylation.
- 139478925 [PKA] inhibits 139478534 [PRKAA], 139456323 [ULK2], 139449387 [ATG13] and 139462533 [MAP1LC] by phosphorylation.
- 139445560 [ITPR1] inhibits 139463755 [BECN].
- 139454236 [TP53INP2] activates 139456253 [VMP1] and 139462533 [MAP1LC].
- 139463749 [STX17] activates 139442773 [ATG14L].
- 139449391 [SUPT20H] activates 139473358 [ATG9].
- 139459524 [SH3GLB1] activates 139447179 [UVRAG] and 139473358 [ATG9].
- 139447179 [UVRAG] indirectly inhibits 139442773 [ATG14L].
- 139447179 [UVRAG] activates 139447596 [RUBCN] and 139463755 [BECN].
- 139447596 [RUBCN] indirectly inhibits 139471766 [PIK3C3].
- 139468498 [ERN1] indirectly activates 139468270 [JNK].
- 139452036 [EIF2AK3] activates 139478453 [EIF2S1] by phosphorylation.
- 139441954 [EIF2AK4] activates 139478453 [EIF2S1] by phosphorylation.
- 139477114 [DAPK] activates 139463755 [BECN] by phosphorylation.
- 139449514 [HMGB1] activates 139463755 [BECN].
- 139471726 [PIK3R4] activates 139471766 [PIK3C3].
- 139456455 [MTMR3_4] inhibits 1-Phosphatidyl-1D-myo-inositol 3-phosphate by dephosphorylation.
- 1-Phosphatidyl-1D-myo-inositol 3-phosphate activates 139468435 [WIPI1_2] and 139442335 [ZFYVE1].
- 139444669 [MTMR14] inhibits 1-Phosphatidyl-1D-myo-inositol 3-phosphate by dephosphorylation.
- 139444925 [ATG7] activates 139468694 [ATG12] and 139462533 [MAP1LC].
- 139468694 [ATG12] binds 139474308 [ATG5].
- 139479312 [ATG10L] activates 139468694 [ATG12].
- 139447561 [ATG16L1] binds the complex of 139474308 [ATG5] + 139468694 [ATG12].
- 139449626 [RAB33B] activates 139447561 [ATG16L1].
- The complex of 139468694 [ATG12] + 139474308 [ATG5] + 139447561 [ATG16L1] activates 139447926 [ATG3].
- The complex of 139468694 [ATG12] + 139474308 [ATG5] + 139447561 [ATG16L1] indirectly activates 139462533 [MAP1LC].
- 139447926 [ATG3] activates 139462533 [MAP1LC].
- Phosphatidylethanolamine binds 139462533 [MAP1LC].
- 139462533 [MAP1LC] binds 139449477 [SQSTM1]/139465896 [TAX1BP1]/139469866 [WDFY3].
- 139449477 [SQSTM1]/139465896 [TAX1BP1]/139469866 [WDFY3] binds 139458252 [RP-L40e]/139442583 [RP-S27Ae].
- 139463749 [STX17] binds 139477361 [SNAP29].
- 139452172 [YKT6] binds 139477361 [SNAP29].
- 139462533 [MAP1LC] binds 139446754 [EPG5], 139471655 [PLEKHM1], 139475939 [VPS11] group (139475939 [VPS11], 139463993 [VPS16], 139462012 [VPS18], 139455199 [VPS33A], 139442349 [VPS39], 139470247 [VPS41]), 139442388 [BIRC6] and 139473466 [GORASP].
- 139446754 [EPG5] binds 139445325 [RAB7A].
- 139473466 [GORASP] binds 139448586 [LAMP1_2].
- 139475939 [VPS11] group binds 139445325 [RAB7A].
- 139471655 [PLEKHM1] binds 139445325 [RAB7A].

Genes
- 139471766: phosphatidylinositol 3-kinase [K00914; EC 2.7.1.137]
- 139471324: phosphatidylinositol 4,5-bisphosphate 3-kinase catalytic subunit alpha isoform-like [K00922; EC 2.7.1.153]
- 139468418: phosphatidylinositol-3,4,5-trisphosphate 3-phosphatase and dual-specificity protein phosphatase PTEN [K01110; EC 3.1.3.16, 3.1.3.48, 3.1.3.67]
- 139474376: cathepsin B-like [K01363; EC 3.4.22.1]
- 139455864: procathepsin L-like [K01365; EC 3.4.22.15]
- 139462545: cathepsin D [K01379; EC 3.4.23.5]
- 139478242: phosphatidylinositol 3-kinase regulatory subunit alpha-like isoform X1 [K02649]
- 139458252: ubiquitin-large subunit ribosomal protein L40e [K02927]
- 139442583: ubiquitin-small subunit ribosomal protein S27Ae [K02977]
- 139478453: translation initiation factor 2 subunit 1 [K03237]
- 139478925: protein kinase A [K04345; EC 2.7.11.11]
- 139479979: mitogen-activated protein kinase kinase 1 [K04368; EC 2.7.12.2]
- 139456540: mitogen-activated protein kinase 1/3 [K04371; EC 2.7.11.24]
- 139468043: serine/threonine-protein phosphatase 2A catalytic subunit [K04382; EC 3.1.3.16]
- 139474140: mitogen-activated protein kinase kinase kinase 7 [K04427; EC 2.7.11.25]
- 139468270: mitogen-activated protein kinase 8/9/10 (c-Jun N-terminal kinase) [K04440; EC 2.7.11.24]
- 139443505: RAC serine/threonine-protein kinase [K04456; EC 2.7.11.1]
- 139456106: ribosomal protein S6 kinase beta [K04688; EC 2.7.11.1]
- 139445560: inositol 1,4,5-triphosphate receptor type 1 [K04958]
- 139444629: novel protein kinase C delta type [K06068; EC 2.7.11.13]
- 139467942: 3-phosphoinositide dependent protein kinase-1 [K06276; EC 2.7.11.1]
- 139448586: lysosomal-associated membrane protein 1/2 [K06528]
- 139478534: 5'-AMP-activated protein kinase, catalytic alpha subunit [K07198; EC 2.7.11.31]
- 139470758: serine/threonine-protein kinase mTOR [K07203; EC 2.7.11.1]
- 139467859: regulatory associated protein of mTOR [K07204]
- 139468165: tuberous sclerosis 2 [K07207]
- 139463503: Ras homolog enriched in brain [K07208]
- 139478538: serine/threonine-protein kinase 11 [K07298; EC 2.7.11.1]
- 139456398: calcium/calmodulin-dependent protein kinase kinase 2 [K07359; EC 2.7.11.17]
- 139462396: GTPase KRas [K07827]
- 139474620: Ras-related protein R-Ras2 [K07830]
- 139445325: Ras-related protein Rab-7A [K07897; EC 3.6.5.2]
- 139449626: Ras-related protein Rab-33B [K07920]
- 139473552: Ras-related protein Rab-39B [K07925]
- 139469248: target of rapamycin complex subunit LST8 [K08266]
- 139443413: hypoxia-inducible factor 1 alpha [K08268]
- 139456323: serine/threonine-protein kinase ULK2 [K08269; EC 2.7.11.1]
- 139449387: autophagy-related protein 13 [K08331]
- 139471726: phosphoinositide-3-kinase, regulatory subunit 4 [K08333; EC 2.7.11.1]
- 139463755: beclin [K08334]
- 139468694: ubiquitin-like protein ATG12 [K08336]
- 139444925: ubiquitin-like modifier-activating enzyme ATG7 [K08337]
- 139474308: autophagy-related protein 5 [K08339]
- 139447926: ubiquitin-like-conjugating enzyme ATG3 [K08343]
- 139463749: syntaxin 17 [K08491]
- 139477361: synaptosomal-associated protein 29 [K08509]
- 139452172: synaptobrevin homolog YKT6 [K08516]
- 139477114: death-associated protein kinase [K08803; EC 2.7.11.1]
- 139468498: serine/threonine-protein kinase/endoribonuclease IRE1 [K08852; EC 2.7.11.1, 3.1.26.-]
- 139452036: eukaryotic translation initiation factor 2-alpha kinase 3 [K08860; EC 2.7.11.1]
- 139462533: microtubule-associated protein 1 light chain 3 beta-like [K10435]
- 139442388: baculoviral IAP repeat-containing protein 6 (apollon) [K10586; EC 2.3.2.23]
- 139449514: high mobility group protein B1 [K10802]
- 139459524: endophilin-B1 [K11248]
- 139449477: sequestosome 1 [K14381]
- 139452159: BCL2/adenovirus E1B 19 kDa protein-interacting protein 3 [K15464]
- 139447216: Ras-related GTP-binding protein A/B [K16185]
- 139475064: Ras-related GTP-binding protein C/D [K16186]
- 139441954: eukaryotic translation initiation factor 2-alpha kinase 4 [K16196; EC 2.7.11.1]
- 139442335: zinc finger FYVE domain-containing protein 1 [K17603]
- 139463897: immunoglobulin-binding protein 1 [K17606]
- 139479312: ubiquitin-like-conjugating enzyme ATG10 [K17888]
- 139442773: beclin 1-associated autophagy-related key regulator [K17889]
- 139447561: autophagy-related protein 16-1 [K17890]
- 139442749: autophagy-related protein 2 [K17906]
- 139473358: autophagy-related protein 9 [K17907]
- 139468435: autophagy-related protein 18 [K17908]
- 139456455: myotubularin-related protein 3/4 [K18082; EC 3.1.3.48, 3.1.3.64, 3.1.3.95]
- 139444669: myotubularin-related protein 14 [K18086; EC 3.1.3.64, 3.1.3.95]
- 139447596: run domain Beclin-1 interacting and cysteine-rich containing protein [K19330]
- 139462347: autophagy-related protein 101 [K19730]
- 139475939: vacuolar protein sorting-associated protein 11 [K20179]
- 139463993: vacuolar protein sorting-associated protein 16 [K20180]
- 139462012: vacuolar protein sorting-associated protein 18 [K20181]
- 139455199: vacuolar protein sorting-associated protein 33A [K20182]
- 139442349: Vam6/Vps39-like protein vacuolar protein sorting-associated protein 39 [K20183]
- 139470247: vacuolar protein sorting-associated protein 41 [K20184]
- 139479995: DEP domain-containing mTOR-interacting protein [K20402]
- 139449391: transcription factor SPT20 homolog [K21245]
- 139452430: nuclear receptor-binding factor 2 [K21246]
- 139454236: tumor protein p53-inducible nuclear protein 2 [K21247]
- 139456253: vacuole membrane protein 1 [K21248]
- 139447179: UV radiation resistance-associated gene protein [K21249]
- 139465896: Tax1-binding protein 1 [K21347]
- 139469866: WD repeat and FYVE domain-containing protein 3 [K22262]
- 139471655: pleckstrin homology domain-containing family M member 1 [K23282]
- 139478886: guanine nucleotide exchange protein C9orf72 [K23609]
- 139458984: WD repeat-containing protein 41 [K23610]
- 139474232: guanine nucleotide exchange protein SMCR8 [K23611]
- 139446754: ectopic P granules protein 5 [K23883]
- 139473466: Golgi reassembly-stacking protein [K26797]
